EMBL GEMs Polymorphum gilvum SL003B 26A1: Mannan Metabolism
Organism: Polymorphum gilvum SL003B 26A1
3 reactions and 1 gene.
The model file names no subsystems; reactions are grouped by the subsystem or pathway that their identifiers have in BiGG, VMH, KEGG or MetaCyc, so a group may be only a fragment of its pathway.

reaction | equation | compartment | EC | gene rule | PMID
MANA3: Mannase | H2O + Mannotetraose => D-Mannose + Mannotriose (beta-1,4) | cytosol | - | WP_013654647.1 | -
MANA2: Mannase | H2O + Mannotriose (beta-1,4) => D-Mannose + Mannobiose (beta-1,4) | cytosol | - | WP_013654647.1 | -
MANA1: Mannase | H2O + Mannobiose (beta-1,4) => 2 D-Mannose | cytosol | - | WP_013654647.1 | -